Organism: Luteibacter rhizovicinus DSM 16549. Proteins placed by automatic annotation (unreviewed entries).

Sub-pathway: (S)-dihydroorotate from bicarbonate
Step 1 of 3: carbamoyl-phosphate synthase (glutamine-hydrolyzing) (EC 6.3.5.5); glutaminase (EC 3.5.1.2). Genes: carA (BJI69_20665, A0A0G9HGI9)
  hydrogencarbonate + L-glutamine + 2 ATP + H2O = carbamoyl phosphate + L-glutamate + 2 ADP + phosphate + 2 H(+) [RHEA:18633]
  L-glutamine + H2O = L-glutamate + NH4(+) [RHEA:15889]
Step 1 of 3: carbamoyl-phosphate synthase (glutamine-hydrolyzing) (EC 6.3.5.5); carbamoyl-phosphate synthase (ammonia) (EC 6.3.4.16). Genes: carB (BJI69_20660, A0A0G9HES0)
  hydrogencarbonate + L-glutamine + 2 ATP + H2O = carbamoyl phosphate + L-glutamate + 2 ADP + phosphate + 2 H(+) [RHEA:18633]
  hydrogencarbonate + NH4(+) + 2 ATP = carbamoyl phosphate + 2 ADP + phosphate + 2 H(+) [RHEA:18029]
Step 2 of 3: aspartate carbamoyltransferase (EC 2.1.3.2). Genes: pyrB (BJI69_01790, A0A0G9HFA8)
  carbamoyl phosphate + L-aspartate = N-carbamoyl-L-aspartate + phosphate + H(+) [RHEA:20013]

Sub-pathway: orotate from (S)-dihydroorotate (quinone route)
Step 1 of 1: dihydroorotate dehydrogenase (quinone) (EC 1.3.5.2). Genes: pyrD (BJI69_01275, A0A0G9GZN4)
  (S)-dihydroorotate + a quinone = orotate + a quinol [RHEA:30187]

Sub-pathway: UMP from orotate
Step 1 of 2: orotate phosphoribosyltransferase (EC 2.4.2.10). Genes: pyrE (BJI69_08505, A0A0G9GY48)
  orotidine 5'-phosphate + diphosphate = orotate + 5-phospho-alpha-D-ribose 1-diphosphate [RHEA:10380]
Step 2 of 2: orotidine-5'-phosphate decarboxylase (EC 4.1.1.23). Genes: pyrF (BJI69_03010, A0A0G9H0M3)
  orotidine 5'-phosphate + H(+) = UMP + CO2 [RHEA:11596]

Pathway: UMP biosynthesis via de novo pathway (pyrimidine metabolism) in Luteibacter rhizovicinus DSM 16549.
